Pathway: C-type lectin receptor signaling pathway - Caretta caretta (Loggerhead turtle)
KEGG pathway ccay04625
Organism: Caretta caretta (Loggerhead turtle) (Eukaryotes > Animals > Reptiles > Testudines)
The steps and any description are KEGG's general ones. This genome's genes are matched to them by orthology.
Class: Organismal Systems > Immune system

Interactions and regulation (reference wiring, genes placed by orthology)
- LSP1 indirectly activates HRAS group (HRAS, KRAS, NRAS, MRAS, RRAS, RRAS2, 125628281 [KRAS]) by phosphorylation.
- HRAS group activates RAF1.
- RAF1 activates RELA by phosphorylation.
- RELA binds RELB.
- The complex of RELA + RELB induces expression of IL12A/IL12B/125636061 [IL12B] and 125626342 [IL1B].
- Calcium cation activates CALML6 group (CALML6, CALM3, CALM2, CALM1, CALML4, 125640639 [CALM]).
- CALML6 group activates PPP3CC group (PPP3CC, PPP3CA, PPP3CB, PPP3R1).
- PPP3CC group activates NFATC1 group (NFATC1, NFATC2, NFATC3, NFATC4) by dephosphorylation.
- The complex of 125638532 [NLRP3] + 125638280 [PYCARD] activates 125623888 [CASP1].
- RELB binds NFKB2.
- NFATC1 group induces expression of IL10, EGR2/EGR3 and PTGS2.
- D-Mannose activates 125627815 [CLEC4L_M].
- 125627815 [CLEC4L_M] binds LSP1.
- LSP1 binds ARHGEF12.
- LSP1 indirectly activates SRC.
- ARHGEF12 activates HRAS group and RHOA/125628424 [RHOA].
- RHOA/125628424 [RHOA] indirectly activates PAK1.
- PAK1 activates RAF1 by phosphorylation.
- RAF1 binds KSR1 and PLK3.
- RELA binds NFKB1.
- SRC activates RAF1 by phosphorylation.
- FCER1G binds SYK.
- SYK activates CARD9.
- CARD9 binds BCL10.
- BCL10 binds MALT1.
- CBLB inhibits SYK by ubiquitination.
- SYK activates PLCG2.
- SYK binds PTPN11/125624525 [PTPN11].
- SYK indirectly activates MAP3K14 by phosphorylation.
- PLCG2 activates D-myo-Inositol 1,4,5-trisphosphate and Diacylglycerol.
- D-myo-Inositol 1,4,5-trisphosphate activates ITPR1/ITPR2/ITPR3.
- MAP3K14 activates CHUK by phosphorylation.
- CHUK activates NFKB2 by phosphorylation.
- PRKCD activates MAPK1/MAPK3.
- PRKCD activates CARD9 by phosphorylation.
- MAPK1/MAPK3 indirectly activates Hydrogen peroxide/Hydroxyl radical.
- Hydrogen peroxide/Hydroxyl radical activates 125638532 [NLRP3].
- 125638532 [NLRP3] binds 125638280 [PYCARD].
- The complex of CARD9 + BCL10 + MALT1 activates the complex of IKBKG + CHUK/IKBKB, MAPK14 group (MAPK14, MAPK13, MAPK11, 125630653 [P38]), MAPK10/MAPK8/MAPK9 and MAPK1/MAPK3.
- MAPK1/MAPK3 activates JUN by phosphorylation.
- MAPK10/MAPK8/MAPK9 activates JUN by phosphorylation.
- MAPK14 group activates JUN by phosphorylation.
- The complex of IKBKG + CHUK/IKBKB phosphorylates NFKBIA.
- NFKBIA dissociates from the complex of NFKB1 + RELA.
- The complex of CARD9 + BCL10 + MALT1 activates CASP8/125644921 [CASP8], the complex of IKBKG + CHUK/IKBKB, MAPK14 group, MAPK10/MAPK8/MAPK9 and MAPK1/MAPK3.
- CASP8/125644921 [CASP8] binds 125638280 [PYCARD].
- The complex of IKBKG + CHUK/IKBKB phosphorylates NFKBIA.
- NFKBIA dissociates from the complex of NFKB1 + RELA.
- IKBKG binds CHUK/IKBKB.
- JUN induces expression of IL12A/IL12B/125636061 [IL12B].
- The complex of NFKB1 + RELA induces expression of 125626342 [IL1B], TNF/125621277 [TNF], IL6, IL12A/IL12B/125636061 [IL12B], IL10 and IL23A.
- L-Fucose activates 125627815 [CLEC4L_M].
- LSP1 binds IKBKE and CYLD/125622328 [CYLD]/125632912 [CYLD].
- IKBKE activates STAT1 by phosphorylation.
- IKBKE inhibits CYLD/125622328 [CYLD]/125632912 [CYLD] by phosphorylation.
- CYLD/125622328 [CYLD]/125632912 [CYLD] inhibits BCL3.
- MAPKAPK2 activates LSP1 by phosphorylation.
- The complex of NFKB1 + RELA induces expression of IL6, IL10 and IL12A/IL12B/125636061 [IL12B].
- IRF9 binds STAT1.
- STAT1 binds STAT2.
- The complex of NFKB1 + RELA induces expression of IL6, IL23A, 125626342 [IL1B] and TNF/125621277 [TNF].
- The complex of STAT2 + STAT1 + IRF9 induces expression of IL17D.
- Mycobacterial trehalose dimycolate activates 125623521 [CLEC4D].
- 125623521 [CLEC4D] binds FCER1G.
- The complex of CARD9 + BCL10 + MALT1 activates the complex of IKBKG + CHUK/IKBKB.
- The complex of CARD9 + BCL10 + MALT1 indirectly activates PIK3CD group (PIK3CD, PIK3CA, PIK3CB, PIK3R2, PIK3R1, PIK3R3, 125628531 [PIK3CA_B_D]).
- PIK3CD group indirectly activates AKT2/AKT3/AKT1.
- AKT2/AKT3/AKT1 activates MDM2 by phosphorylation.
- The complex of IKBKG + CHUK/IKBKB phosphorylates NFKBIA.
- NFKBIA dissociates from the complex of NFKB1 + RELA.
- MDM2 binds IRF1.
- BCL3 binds NFKB1.
- The complex of BCL3 + NFKB1 induces expression of IL10.
- The complex of BCL3 + NFKB1 represses expression of IL6, IL12A/IL12B/125636061 [IL12B] and IL23A.
- The complex of MDM2 + IRF1 represses expression of IL12A/IL12B/125636061 [IL12B].
- FCER1G binds 125623521 [CLEC4D].
- The complex of CARD9 + BCL10 + MALT1 activates the complex of IKBKG + CHUK/IKBKB.
- NFKB1 binds RELA.
- The complex of NFKB1 + RELA induces expression of IL6, IL23A, IL12A/IL12B/125636061 [IL12B] and 125626342 [IL1B].
- NFATC1 group induces expression of IL17D.

Genes
- PIK3CD (125624203): phosphatidylinositol 4,5-bisphosphate 3-kinase catalytic subunit delta isoform [K00922; EC 2.7.1.153]
- 125628531: phosphatidylinositol 4,5-bisphosphate 3-kinase catalytic subunit alpha isoform-like [K00922; EC 2.7.1.153]
- PIK3CA (125642142): phosphatidylinositol 4,5-bisphosphate 3-kinase catalytic subunit alpha isoform isoform X1 [K00922; EC 2.7.1.153]
- PIK3CB (125642447): phosphatidylinositol 4,5-bisphosphate 3-kinase catalytic subunit beta isoform isoform X1 [K00922; EC 2.7.1.153]
- 125623888: caspase-1-like [K01370; EC 3.4.22.36]
- CALML6 (125624266): calmodulin-like protein 6 [K02183]
- CALM3 (125628181): calmodulin-3 [K02183]
- CALM2 (125633502): calmodulin-2 [K02183]
- CALM1 (125637734): calmodulin-1 [K02183]
- 125640639: calmodulin-A isoform X1 [K02183]
- CALML4 (125643358): calmodulin-like protein 4 [K02183]
- NFKB1 (125635313): nuclear factor NF-kappa-B p105 subunit isoform X1 [K02580]
- PIK3R2 (125626958): phosphatidylinositol 3-kinase regulatory subunit beta isoform X1 [K02649]
- PIK3R1 (125636597): phosphatidylinositol 3-kinase regulatory subunit alpha isoform X1 [K02649]
- PIK3R3 (125640830): phosphatidylinositol 3-kinase regulatory subunit gamma isoform X1 [K02649]
- HRAS (125637699): GTPase HRas [K02833]
- TNF (125621230): tumor necrosis factor superfamily, member 2 [K03156]
- 125621277: tumor necrosis factor superfamily, member 2 [K03156]
- PPP3CC (125626346): serine/threonine-protein phosphatase 2B catalytic subunit gamma isoform isoform X1 [K04348; EC 3.1.3.16]
- PPP3CA (125635376): protein phosphatase 3 catalytic subunit alpha isoform X1 [K04348; EC 3.1.3.16]
- PPP3CB (125640009): serine/threonine-protein phosphatase 2B catalytic subunit beta isoform isoform X1 [K04348; EC 3.1.3.16]
- RAF1 (125640538): RAF proto-oncogene serine/threonine-protein kinase isoform X1 [K04366; EC 2.7.11.1]
- MAPK1 (125623233): mitogen-activated protein kinase 1 isoform X1 [K04371; EC 2.7.11.24]
- MAPK3 (125638210): mitogen-activated protein kinase 3 [K04371; EC 2.7.11.24]
- 125644921: caspase-8-like [K04398; EC 3.4.22.61]
- CASP8 (125644922): caspase-8 [K04398; EC 3.4.22.61]
- PAK1 (125632317): serine/threonine-protein kinase PAK 1 [K04409; EC 2.7.11.1]
- MAPK10 (125635834): mitogen-activated protein kinase 10 isoform X1 [K04440; EC 2.7.11.24]
- MAPK8 (125640528): mitogen-activated protein kinase 8 isoform X1 [K04440; EC 2.7.11.24]
- MAPK9 (125640964): mitogen-activated protein kinase 9 isoform X1 [K04440; EC 2.7.11.24]
- MAPK14 (125625009): mitogen-activated protein kinase 14 isoform X1 [K04441; EC 2.7.11.24]
- MAPK13 (125625183): mitogen-activated protein kinase 13 [K04441; EC 2.7.11.24]
- 125630653: mitogen-activated protein kinase 12-like [K04441; EC 2.7.11.24]
- MAPK11 (125630656): mitogen-activated protein kinase 11 isoform X1 [K04441; EC 2.7.11.24]
- MAPKAPK2 (125625189): MAP kinase-activated protein kinase 2 isoform X1 [K04443; EC 2.7.11.1]
- NFATC1 (125632217): nuclear factor of activated T-cells, cytoplasmic 1 isoform X1 [K04446]
- JUN (125641435): transcription factor Jun [K04448]
- AKT2 (125628110): RAC-beta serine/threonine-protein kinase isoform X1 [K04456; EC 2.7.11.1]
- AKT3 (125633846): RAC-gamma serine/threonine-protein kinase isoform X1 [K04456; EC 2.7.11.1]
- AKT1 (125638191): RAC-alpha serine/threonine-protein kinase isoform X1 [K04456; EC 2.7.11.1]
- MAP3K14 (125626604): mitogen-activated protein kinase kinase kinase 14 [K04466; EC 2.7.11.25]
- CHUK (125640184): inhibitor of nuclear factor kappa-B kinase subunit alpha [K04467; EC 2.7.11.10]
- NFKB2 (125639561): nuclear factor NF-kappa-B p100 subunit isoform X1 [K04469]
- 125628424: transforming protein RhoA-like isoform X1 [K04513]
- RHOA (125639525): transforming protein RhoA isoform X1 [K04513]
- 125626342: interleukin-1 beta-like isoform X1 [K04519]
- IRF9 (125622332): interferon regulatory factor 9 isoform X1 [K04693]
- NFKBIA (125638753): NF-kappa-B inhibitor alpha [K04734]
- RELA (125639301): transcription factor p65 isoform X1 [K04735]
- ITPR1 (125639566): inositol 1,4,5-trisphosphate receptor type 1 isoform X1 [K04958]
- ITPR2 (125624778): inositol 1,4,5-trisphosphate receptor type 2 isoform X1 [K04959]
- ITPR3 (125625000): inositol 1,4,5-trisphosphate receptor type 3 [K04960]
- IL6 (125631011): interleukin-6 [K05405]
- IL12A (125642736): interleukin 12A [K05406]
- 125636061: interleukin 12B [K05425]
- IL12B (125641222): interleukin 12B [K05425]
- IL23A (125627855): interleukin 23 subunit alpha [K05426]
- IL10 (125625191): interleukin 10 [K05443]
- IL17D (125634541): interleukin 17D [K05492]
- SRC (125621973): proto-oncogene tyrosine-protein kinase Src isoform X1 [K05704; EC 2.7.10.2]
- SYK (125637036): tyrosine-protein kinase SYK [K05855; EC 2.7.10.2]
- PLCG2 (125645320): 1-phosphatidylinositol 4,5-bisphosphate phosphodiesterase gamma-2 isoform X1 [K05859; EC 3.1.4.11]
- PRKCD (125639345): protein kinase C delta type isoform X1 [K06068; EC 2.7.11.13]
- PPP3R1 (125633448): calcineurin subunit B type 1 isoform X1 [K06268]
- 125627815: C-type lectin domain family 4 member L/M [K06563]
- MDM2 (125630218): E3 ubiquitin-protein ligase Mdm2 isoform X1 [K06643; EC 2.3.2.27]
- IKBKB (125626298): inhibitor of nuclear factor kappa-B kinase subunit beta isoform X1 [K07209; EC 2.7.11.10]
- IKBKG (125628486): NF-kappa-B essential modulator isoform X1 [K07210]
- IKBKE (125625186): inhibitor of nuclear factor kappa-B kinase subunit epsilon isoform X1 [K07211; EC 2.7.11.10]
- PTPN11 (125623239): tyrosine-protein phosphatase non-receptor type 11 isoform X1 [K07293; EC 3.1.3.48]
- 125624525: tyrosine-protein phosphatase non-receptor type 11-like isoform X1 [K07293; EC 3.1.3.48]
- BCL10 (125641745): B-cell CLL/lymphoma 10 [K07368]
- MALT1 (125637074): mucosa-associated lymphoid tissue lymphoma translocation protein 1 isoform X1 [K07369; EC 3.4.22.-]
- ARHGEF12 (125625518): Rho guanine nucleotide exchange factor 12 [K07532]
- KRAS (125624971): GTPase KRas isoform X1 [K07827]
- 125628281: GTPase HRas-like [K07827]
- NRAS (125625144): GTPase NRas [K07828]
- RRAS (125628495): ras-related protein R-Ras [K07830]
- RRAS2 (125639064): ras-related protein R-Ras2 isoform X1 [K07830]
- MRAS (125644951): ras-related protein M-Ras [K07831]
- FCER1G (125625964): high affinity immunoglobulin epsilon receptor subunit gamma isoform X1 [K07983]
- 125622328: ubiquitin carboxyl-terminal hydrolase CYLD-like isoform X1 [K08601; EC 3.4.19.12]
- 125632912: ubiquitin carboxyl-terminal hydrolase CYLD-like [K08601; EC 3.4.19.12]
- CYLD (125645384): ubiquitin carboxyl-terminal hydrolase CYLD isoform X1 [K08601; EC 3.4.19.12]
- PLK3 (125641553): serine/threonine-protein kinase PLK3 isoform X1 [K08862; EC 2.7.11.21]
- RELB (125629112): transcription factor RelB isoform X1 [K09253]
- BCL3 (125625725): B-cell lymphoma 3 protein isoform X1 [K09258]
- IRF1 (125641414): interferon regulatory factor 1 isoform X1 [K09444]
- 125623521: C-type lectin domain family 4 member D [K10058]
- STAT1 (125644935): signal transducer and activator of transcription 1-alpha\/beta isoform X1 [K11220]
- STAT2 (125627841): signal transducer and activator of transcription 2 isoform X1 [K11221]
- PTGS2 (125641698): prostaglandin G/H synthase 2 [K11987; EC 1.14.99.1]
- EGR2 (125639854): E3 SUMO-protein ligase EGR2 [K12496]
- EGR3 (125626243): early growth response protein 3 isoform X1 [K12497]
- CARD9 (125623301): caspase recruitment domain-containing protein 9 [K12794]
- 125638280: apoptosis-associated speck-like protein containing a CARD [K12799]
- 125638532: NACHT, LRR and PYD domains-containing protein 3-like [K12800]
- LSP1 (125638447): lymphocyte-specific protein 1 [K14957]
- KSR1 (125623783): kinase suppressor of Ras 1 [K14958]
- NFATC2 (125622354): nuclear factor of activated T-cells, cytoplasmic 2 isoform X1 [K17332]
- NFATC3 (125645342): nuclear factor of activated T-cells, cytoplasmic 3 isoform X1 [K17333]
- NFATC4 (125622431): nuclear factor of activated T-cells, cytoplasmic 4 [K17334]
- CBLB (125620527): E3 ubiquitin-protein ligase CBL-B [K22517; EC 2.3.2.27]
